# Redox homeostasis > glutathione-based redox regulation > glutathione degradation > gamma-glutamyl cyclotransferase

Organism: Lonicera japonica
Source: MapMan bin assignment (PLAZA 5.0)

Genes assigned to this bin (3):
- Lj7C339G3
- Lj8A433T5
- Lj8A465T8

Identifier: 10.3.2.1
Parent bin: Redox homeostasis > glutathione-based redox regulation > glutathione degradation
